A KEGG organism pathway
Organism: Nitratireductor rhodophyticola (Prokaryotes > Bacteria > Alphaproteobacteria > Nitratireductor)
Derived from the reference map by orthology, which does not show that the pathway is active here.

## Reactions
- 3-Hydroxy-3-(4-methylpent-3-en-1-yl)glutaryl-CoA => 7-Methyl-3-oxo-6-octenoyl-CoA. 3-Hydroxy-3-(4-methylpent-3-en-1-yl)glutaryl-CoA <=> 7-Methyl-3-oxo-6-octenoyl-CoA + Acetate (R08090, EC 4.1.3.4). Catalysed by hydroxymethylglutaryl-CoA lyase: T8J41_21475.
- (2E)-5-Methylhexa-2,4-dienoyl-CoA => 3-Hydroxy-5-methylhex-4-enoyl-CoA. (2E)-5-Methylhexa-2,4-dienoyl-CoA + H2O <=> 3-Hydroxy-5-methylhex-4-enoyl-CoA (R08093, EC 4.2.1.17). Catalysed by enoyl-CoA hydratase: T8J41_04250; 3-hydroxyacyl-CoA dehydrogenase / enoyl-CoA hydratase / 3-hydroxybutyryl-CoA epimerase: T8J41_03470, T8J41_13155.
- 3-Hydroxy-5-methylhex-4-enoyl-CoA => 5-Methyl-3-oxo-4-hexenoyl-CoA. 3-Hydroxy-5-methylhex-4-enoyl-CoA + NAD+ <=> 5-Methyl-3-oxo-4-hexenoyl-CoA + NADH + H+ (R08094, EC 1.1.1.35). Catalysed by 3-hydroxyacyl-CoA dehydrogenase / enoyl-CoA hydratase / 3-hydroxybutyryl-CoA epimerase: T8J41_03470, T8J41_13155.
- cis-2-Methyl-5-isopropylhexa-2,5-dienoyl-CoA => 3-Hydroxy-2,6-dimethyl-5-methylene-heptanoyl-CoA. cis-2-Methyl-5-isopropylhexa-2,5-dienoyl-CoA + H2O <=> 3-Hydroxy-2,6-dimethyl-5-methylene-heptanoyl-CoA (R06411, EC 4.2.1.17). Catalysed by enoyl-CoA hydratase: T8J41_04250; 3-hydroxyacyl-CoA dehydrogenase / enoyl-CoA hydratase / 3-hydroxybutyryl-CoA epimerase: T8J41_03470, T8J41_13155.
- trans-2-Methyl-5-isopropylhexa-2,5-dienoyl-CoA => 3-Hydroxy-2,6-dimethyl-5-methylene-heptanoyl-CoA. trans-2-Methyl-5-isopropylhexa-2,5-dienoyl-CoA + H2O <=> 3-Hydroxy-2,6-dimethyl-5-methylene-heptanoyl-CoA (R06412, EC 4.2.1.17). Catalysed by enoyl-CoA hydratase: T8J41_04250; 3-hydroxyacyl-CoA dehydrogenase / enoyl-CoA hydratase / 3-hydroxybutyryl-CoA epimerase: T8J41_03470, T8J41_13155.

The pathway described above: Pinene, camphor and geraniol degradation - Nitratireductor rhodophyticola
KEGG pathway nrh00907
Class: Metabolism > Metabolism of terpenoids and polyketides
